Heme A biosynthesis in Flavobacterium alvei

Class: Porphyrin-containing compound metabolism. Proteins placed by automatic annotation (unreviewed entries).

Sub-pathway: heme A from heme O
Step 1 of 1: heme a synthase (EC 1.17.99.9). Genes: ctaA (C3L50_10295, A0A2S5AB97)
  Fe(II)-heme o + 2 A + H2O = Fe(II)-heme a + 2 AH2 [RHEA:63388]
